S-adenosyl-L-methionine biosynthesis in Calderihabitans maritimus

Class: Amino-acid biosynthesis. Proteins placed by automatic annotation (unreviewed entries).

Sub-pathway: S-adenosyl-L-methionine from L-methionine
Step 1 of 1: methionine adenosyltransferase (EC 2.5.1.6). Genes: metK (KKC1_30740, A0A1Z5HWR6)
  L-methionine + ATP + H2O = S-adenosyl-L-methionine + phosphate + diphosphate [RHEA:21080]
